# Tryptophan metabolism - Lepidochelys kempii (Atlantic ridley)
KEGG pathway lkp00380
Organism: Lepidochelys kempii (Atlantic ridley) (Eukaryotes > Animals > Reptiles > Testudines)
Genes are placed on KEGG's reference pathway by orthology. The organism may not use every step.
Only part of this genome's gene assignments is listed here.
Class: Metabolism > Amino acid metabolism

Tryptophan metabolism, tryptophan => kynurenine => 2-aminomuconate (module M00038, complete in this genome):
1. L-Tryptophan => L-Formylkynurenine. L-Tryptophan + Oxygen <=> L-Formylkynurenine (R00678, EC 1.13.11.11, 1.13.11.52). Catalysed by tryptophan 2,3-dioxygenase: TDO2 (140910477); indoleamine 2,3-dioxygenase: IDO1 (140903661), IDO2 (140903664).
2. L-Formylkynurenine => L-Kynurenine. Reaction R01959.
3. L-Kynurenine => 3-Hydroxy-L-kynurenine. Reaction R01960.
4. 3-Hydroxy-L-kynurenine => 3-Hydroxyanthranilate. 3-Hydroxy-L-kynurenine + H2O <=> 3-Hydroxyanthranilate + L-Alanine (R02668, EC 3.7.1.3). Catalysed by kynureninase: KYNU (140895521).
5. 3-Hydroxyanthranilate => 2-Amino-3-carboxymuconate semialdehyde. 3-Hydroxyanthranilate + Oxygen <=> 2-Amino-3-carboxymuconate semialdehyde (R02665, EC 1.13.11.6). Catalysed by 3-hydroxyanthranilate 3,4-dioxygenase: HAAO (140908328).
6. 2-Amino-3-carboxymuconate semialdehyde => 2-Aminomuconate semialdehyde. 2-Amino-3-carboxymuconate semialdehyde <=> 2-Aminomuconate semialdehyde + CO2 (R04323, EC 4.1.1.45). Catalysed by aminocarboxymuconate-semialdehyde decarboxylase: ACMSD (140895498).
7. 2-Aminomuconate semialdehyde => 2-Aminomuconate. 2-Aminomuconate semialdehyde + NAD+ + H2O <=> 2-Aminomuconate + H+ + NADH (R03889, EC 1.2.1.32). Catalysed by aminomuconate-semialdehyde dehydrogenase: ALDH8A1 (140909036).

Melatonin biosynthesis, animals, tryptophan => serotonin => melatonin (module M00037, complete in this genome):
1. L-Tryptophan => 5-Hydroxy-L-tryptophan. Tetrahydrobiopterin + L-Tryptophan + Oxygen <=> 5-Hydroxy-L-tryptophan + Dihydrobiopterin + H2O (R01814, EC 1.14.16.4). Catalysed by tryptophan 5-monooxygenase: TPH2 (140905103), TPH1 (140912635).
2. 5-Hydroxy-L-tryptophan => Serotonin. 5-Hydroxy-L-tryptophan <=> Serotonin + CO2 (R02701, EC 4.1.1.28). Catalysed by aromatic-L-amino-acid/L-tryptophan decarboxylase: DDC (140907241).
3. Serotonin => N-Acetylserotonin. Acetyl-CoA + Serotonin <=> CoA + N-Acetylserotonin (R02911, EC 2.3.1.87). Catalysed by arylalkylamine N-acetyltransferase: AANAT (140897676).
4. N-Acetylserotonin => Melatonin. S-Adenosyl-L-methionine + N-Acetylserotonin <=> S-Adenosyl-L-homocysteine + Melatonin (R03130, EC 2.1.1.4). Catalysed by acetylserotonin O-methyltransferase: ASMT (140905118), 140905125.

Further reactions:
L-Tryptophan => Tryptamine. L-Tryptophan <=> Tryptamine + CO2 (R00685, EC 4.1.1.105, 4.1.1.28). Catalysed by aromatic-L-amino-acid/L-tryptophan decarboxylase: DDC.
3-Hydroxyanthranilate => Cinnavalininate. 2 3-Hydroxyanthranilate + 4 Oxygen <=> Cinnavalininate + 2 Superoxide + 2 Hydrogen peroxide + 2 H+ (R02670, EC 1.11.1.6). Catalysed by catalase: CAT (140912821).
Indole-3-acetaldehyde => Indole-3-acetate. Indole-3-acetaldehyde + NAD+ + H2O <=> Indole-3-acetate + NADH + H+ (R02678, EC 1.2.1.3). Catalysed by aldehyde dehydrogenase (NAD+): ALDH2 (140898484), ALDH3A2 (140899688); aldehyde dehydrogenase family 9 member A1: ALDH9A1 (140915873); aldehyde dehydrogenase family 7 member A1: ALDH7A1 (140911557).
L-Tryptophan => Indolepyruvate. L-Tryptophan + H2O + Oxygen <=> Indolepyruvate + Ammonia + Hydrogen peroxide (R00677, EC 1.4.3.2). Catalysed by L-amino-acid oxidase: 140897826.
L-Formylkynurenine => Formylanthranilate. L-Formylkynurenine + H2O <=> Formylanthranilate + L-Alanine (R03936, EC 3.7.1.3). Catalysed by kynureninase: KYNU.
L-Kynurenine => Anthranilate. L-Kynurenine + H2O <=> Anthranilate + L-Alanine (R00987, EC 3.7.1.3). Catalysed by kynureninase: KYNU.
L-Kynurenine => 4-(2-Aminophenyl)-2,4-dioxobutanoate. L-Kynurenine + 2-Oxoglutarate <=> 4-(2-Aminophenyl)-2,4-dioxobutanoate + L-Glutamate (R01956, EC 2.6.1.7). Catalysed by kynurenine---oxoglutarate transaminase / cysteine-S-conjugate beta-lyase / glutamine---phenylpyruvate transaminase: KYAT1 (140899232), KYAT3 (140916099); kynurenine/2-aminoadipate aminotransferase: 140910523.
3-Hydroxy-L-kynurenine => 4-(2-Amino-3-hydroxyphenyl)-2,4-dioxobutanoate. 3-Hydroxy-L-kynurenine + 2-Oxoglutarate <=> 4-(2-Amino-3-hydroxyphenyl)-2,4-dioxobutanoate + L-Glutamate (R04171, EC 2.6.1.7). Catalysed by kynurenine---oxoglutarate transaminase / cysteine-S-conjugate beta-lyase / glutamine---phenylpyruvate transaminase: KYAT1, KYAT3; kynurenine/2-aminoadipate aminotransferase: 140910523.
3-Hydroxykynurenamine => 4,8-Dihydroxyquinoline. 3-Hydroxykynurenamine + Oxygen <=> 4,8-Dihydroxyquinoline + Ammonia + Hydrogen peroxide (R04907, EC 1.4.3.4). Catalysed by monoamine oxidase: MAOA (140916944), 140916959.
2-Oxoadipate => Glutaryl-CoA. 2-Oxoadipate + CoA + NAD+ <=> Glutaryl-CoA + CO2 + NADH + H+ (R01933, EC 1.2.1.-). Catalysed by dihydrolipoyl dehydrogenase: DLD (140905325); 2-oxoglutarate dehydrogenase E2 component (dihydrolipoamide succinyltransferase): DLST (140913206); 2-oxoadipate dehydrogenase E1 component: DHTKD1 (140905425).
Glutaryl-CoA => Crotonoyl-CoA. Glutaryl-CoA + Electron-transferring flavoprotein <=> Crotonoyl-CoA + Reduced electron-transferring flavoprotein + CO2 (R02488, EC 1.3.8.6). Catalysed by glutaryl-CoA dehydrogenase: GCDH (140901022).
Crotonoyl-CoA => (S)-3-Hydroxybutanoyl-CoA. (S)-3-Hydroxybutanoyl-CoA <=> Crotonoyl-CoA + H2O (R03026, EC 4.2.1.17). Catalysed by enoyl-CoA hydratase: ECHS1 (140914669); enoyl-CoA hydratase / 3-hydroxyacyl-CoA dehydrogenase / 3,2-trans-enoyl-CoA isomerase: EHHADH (140917432); enoyl-CoA hydratase / long-chain 3-hydroxyacyl-CoA dehydrogenase: HADHA (140908427).
(S)-3-Hydroxybutanoyl-CoA => Acetoacetyl-CoA. (S)-3-Hydroxybutanoyl-CoA + NAD+ <=> Acetoacetyl-CoA + NADH + H+ (R01975, EC 1.1.1.35). Catalysed by 3-hydroxyacyl-CoA dehydrogenase: HADH (140910294); enoyl-CoA hydratase / 3-hydroxyacyl-CoA dehydrogenase / 3,2-trans-enoyl-CoA isomerase: EHHADH.
Acetoacetyl-CoA => Acetyl-CoA. 2 Acetyl-CoA <=> CoA + Acetoacetyl-CoA (R00238, EC 2.3.1.9). Catalysed by acetyl-CoA C-acetyltransferase: ACAT2 (140909164), ACAT1 (140909512).
5-Hydroxy-L-tryptophan => 5-Hydroxy-N-formylkynurenine. 5-Hydroxy-L-tryptophan + Oxygen <=> 5-Hydroxy-N-formylkynurenine (R02702, EC 1.13.11.52). Catalysed by indoleamine 2,3-dioxygenase: IDO1, IDO2.
5-Hydroxykynurenine => 5-Hydroxykynurenamine. 5-Hydroxykynurenamine + CO2 <=> 5-Hydroxykynurenine (R04909, EC 4.1.1.28). Catalysed by aromatic-L-amino-acid/L-tryptophan decarboxylase: DDC.
5-Hydroxykynurenamine => 4,6-Dihydroxyquinoline. 5-Hydroxykynurenamine + H2O + Oxygen <=> 4,6-Dihydroxyquinoline + Ammonia + Hydrogen peroxide + H2O (R04908, EC 1.4.3.4). Catalysed by monoamine oxidase: MAOA, 140916959.
Serotonin => 5-Hydroxyindoleacetaldehyde. Serotonin + H2O + Oxygen <=> 5-Hydroxyindoleacetaldehyde + Ammonia + Hydrogen peroxide (R02908, EC 1.4.3.4). Catalysed by monoamine oxidase: MAOA, 140916959.
5-Hydroxyindoleacetaldehyde => 5-Hydroxyindoleacetate. 5-Hydroxyindoleacetaldehyde + NAD+ + H2O <=> 5-Hydroxyindoleacetate + H+ + NADH (R04903, EC 1.2.1.3). Catalysed by aldehyde dehydrogenase (NAD+): ALDH2, ALDH3A2; aldehyde dehydrogenase family 9 member A1: ALDH9A1; aldehyde dehydrogenase family 7 member A1: ALDH7A1.
5-Hydroxyindoleacetate => 5-Methoxyindoleacetate. S-Adenosyl-L-methionine + 5-Hydroxyindoleacetate <=> S-Adenosyl-L-homocysteine + 5-Methoxyindoleacetate (R04905, EC 2.1.1.4). Catalysed by acetylserotonin O-methyltransferase: ASMT, 140905125.
5-Hydroxyindoleacetaldehyde => 5-Hydroxyindoleacetate. 5-Hydroxyindoleacetaldehyde + Oxygen + H2O <=> 5-Hydroxyindoleacetate + Hydrogen peroxide (R04904, EC 1.2.3.1). Catalysed by aldehyde oxidase: 140895790.
Serotonin => Formyl-5-hydroxykynurenamine. Serotonin + Oxygen <=> Formyl-5-hydroxykynurenamine (R02909, EC 1.13.11.52). Catalysed by indoleamine 2,3-dioxygenase: IDO1, IDO2.
Melatonin => Formyl-N-acetyl-5-methoxykynurenamine. Melatonin + Oxygen <=> Formyl-N-acetyl-5-methoxykynurenamine (R03628, EC 1.13.11.52). Catalysed by indoleamine 2,3-dioxygenase: IDO1, IDO2.
Melatonin => 6-Hydroxymelatonin. Melatonin + [Reduced NADPH---hemoprotein reductase] + Oxygen <=> 6-Hydroxymelatonin + [Oxidized NADPH---hemoprotein reductase] + H2O (R03629, EC 1.14.14.1). Catalysed by cytochrome P450 family 1 subfamily B1: CYP1B1 (140909339).
Tryptamine => Indole-3-acetaldehyde. Tryptamine + H2O + Oxygen <=> Indole-3-acetaldehyde + Ammonia + Hydrogen peroxide (R02173, EC 1.4.3.22, 1.4.3.4). Catalysed by monoamine oxidase: MAOA, 140916959; diamine oxidase: AOC1 (140907911).

Modules complete in this genome:
Melatonin biosynthesis, animals, tryptophan => serotonin => melatonin (M00037)
Tryptophan metabolism, tryptophan => kynurenine => 2-aminomuconate (M00038)
NAD biosynthesis, tryptophan => quinolinate => NAD (M00912)
